Propanoate metabolism in Fusobacterium nucleatum 13 3C
Subsystem of AGORA2 Fusobacterium nucleatum 13 3C, a genome-scale metabolic model of Fusobacterium nucleatum 13 3C, version 2.01. It holds 4 reactions and 5 genes.

1. S Propane 1 2 diol dehydratase (12PPDSDH), EC 4.2.1.28
   (S)-propane-1,2-diol => H2O + Propanal  (cytosol)
   Genes: HMPREF2085_RS03755 or HMPREF2085_RS03745 or HMPREF2085_RS03750
   MetaNetX MNXR7633

2. 2-Oxobutanoate formate lyase (OBTFL), EC 2.3.1.54
   2-Oxobutanoate + CoA => Formate + Propanoyl-CoA  (cytosol)
   Genes: HMPREF2085_RS00240
   MetaNetX MNXR3938

3. Phosphate acetyltransferase (PTA2), EC 2.3.1.8
   phosphate + Propanoyl-CoA => CoA + Propanoyl phosphate  (cytosol)
   Genes: HMPREF2085_RS06160
   MetaNetX MNXR4501

4. Propionate kinase (PPAKr), EC 2.7.2.1
   ADP + Propanoyl phosphate <=> ATP + Propionate  (cytosol)
   MetaNetX MNXR4375